Pathway: Glycerophospholipid metabolism - Rhodomicrobium vannielii
KEGG pathway rva00564
Organism: Rhodomicrobium vannielii (Prokaryotes > Bacteria > Alphaproteobacteria > Rhodomicrobium)
Genes are placed on KEGG's reference pathway by orthology. The organism may not use every step.
Class: Metabolism > Lipid metabolism

## Phosphatidylcholine (PC) biosynthesis, PE => PC (module M00091, complete in this genome)
1. Phosphatidylethanolamine => Phosphatidyl-N-methylethanolamine. S-Adenosyl-L-methionine + Phosphatidylethanolamine <=> S-Adenosyl-L-homocysteine + Phosphatidyl-N-methylethanolamine (R02056, EC 2.1.1.17). Catalysed by phosphatidylethanolamine/phosphatidyl-N-methylethanolamine N-methyltransferase: Rvan_2139, Rvan_3372.
2. Phosphatidyl-N-methylethanolamine => Phosphatidyl-N-dimethylethanolamine. S-Adenosyl-L-methionine + Phosphatidyl-N-methylethanolamine <=> S-Adenosyl-L-homocysteine + Phosphatidyl-N-dimethylethanolamine (R03424, EC 2.1.1.71). Catalysed by phosphatidylethanolamine/phosphatidyl-N-methylethanolamine N-methyltransferase: Rvan_2139, Rvan_3372.
3. Phosphatidyl-N-dimethylethanolamine => Phosphatidylcholine. S-Adenosyl-L-methionine + Phosphatidyl-N-dimethylethanolamine <=> S-Adenosyl-L-homocysteine + Phosphatidylcholine (R01320, EC 2.1.1.71). Catalysed by phosphatidylethanolamine/phosphatidyl-N-methylethanolamine N-methyltransferase: Rvan_2139, Rvan_3372.

## Phosphatidylethanolamine (PE) biosynthesis, PA => PS => PE (module M00093, complete in this genome)
1. Phosphatidate => CDP-diacylglycerol. CTP + Phosphatidate <=> Diphosphate + CDP-diacylglycerol (R01799, EC 2.7.7.41). Catalysed by phosphatidate cytidylyltransferase: Rvan_2000.
2. CDP-diacylglycerol => Phosphatidylserine. CDP-diacylglycerol + L-Serine <=> CMP + Phosphatidylserine (R01800, EC 2.7.8.8). Catalysed by CDP-diacylglycerol---serine O-phosphatidyltransferase: Rvan_2387.
3. Phosphatidylserine => Phosphatidylethanolamine. Phosphatidylserine <=> Phosphatidylethanolamine + CO2 (R02055, EC 4.1.1.65). Catalysed by phosphatidylserine decarboxylase: Rvan_2388.

## Further reactions
sn-Glycerol 3-phosphate <=> Glycerone phosphate. sn-Glycerol 3-phosphate + NAD+ <=> Glycerone phosphate + NADH + H+ (R00842, EC 1.1.1.94). Catalysed by glycerol-3-phosphate dehydrogenase (NAD(P)+): Rvan_2215.
1-Acyl-sn-glycerol 3-phosphate => Phosphatidate. Phosphatidate + CoA <=> 1-Acyl-sn-glycerol 3-phosphate + Acyl-CoA (R02241, EC 2.3.1.51). Catalysed by 1-acyl-sn-glycerol-3-phosphate acyltransferase: Rvan_3388.
2,3-Bis-(O-geranylgeranyl)-sn-glycerol 1-phosphate => 2,3-Bis-(O-phytanyl)-sn-glycerol 1-phosphate. 2,3-Bis-(O-phytanyl)-sn-glycerol 1-phosphate + 8 NAD+ <=> 2,3-Bis-(O-geranylgeranyl)-sn-glycerol 1-phosphate + 8 NADH + 8 H+ (R10325, EC 1.3.1.101). Catalysed by digeranylgeranylglycerophospholipid reductase: Rvan_3542.
2,3-Bis-(O-geranylgeranyl)-sn-glycerol 1-phosphate => 2,3-Bis-(O-phytanyl)-sn-glycerol 1-phosphate. 2,3-Bis-(O-phytanyl)-sn-glycerol 1-phosphate + 8 NADP+ <=> 2,3-Bis-(O-geranylgeranyl)-sn-glycerol 1-phosphate + 8 NADPH + 8 H+ (R10326, EC 1.3.1.101). Catalysed by digeranylgeranylglycerophospholipid reductase: Rvan_3542.
2,3-Bis-(O-geranylgeranyl)-sn-glycerol 1-phosphate => 2,3-Bis-(O-phytanyl)-sn-glycerol 1-phosphate. 2,3-Bis-(O-phytanyl)-sn-glycerol 1-phosphate + Acceptor <=> 2,3-Bis-(O-geranylgeranyl)-sn-glycerol 1-phosphate + Reduced acceptor (R10331, EC 1.3.7.11). Catalysed by digeranylgeranylglycerophospholipid reductase: Rvan_3542.
sn-Glycerol 3-phosphate <=> Glycerone phosphate. sn-Glycerol 3-phosphate + NADP+ <=> Glycerone phosphate + NADPH + H+ (R00844, EC 1.1.1.94). Catalysed by glycerol-3-phosphate dehydrogenase (NAD(P)+): Rvan_2215.
sn-Glycerol 3-phosphate => 1-Acyl-sn-glycerol 3-phosphate. Acyl phosphate + sn-Glycerol 3-phosphate <=> 1-Acyl-sn-glycerol 3-phosphate + Orthophosphate (R12241, EC 2.3.1.275). Catalysed by acyl phosphate:glycerol-3-phosphate acyltransferase: Rvan_2434.
CDP-diacylglycerol + Phosphatidylglycerol => Cardiolipin. Phosphatidylglycerol + CDP-diacylglycerol <=> Cardiolipin + CMP (R02030, EC 2.7.8.41). Catalysed by cardiolipin synthase (CMP-forming): Rvan_0098.
CDP-diacylglycerol => Phosphatidylcholine. CDP-diacylglycerol + Choline <=> CMP + Phosphatidylcholine (R05794, EC 2.7.8.24). Catalysed by phosphatidylcholine synthase: Rvan_1366.

## Other genes on the map
Rvan_0339: Lysophospholipase [K01048; EC 3.1.1.5]

## Modules complete in this genome
Phosphatidylcholine (PC) biosynthesis, PE => PC (M00091)
Phosphatidylethanolamine (PE) biosynthesis, PA => PS => PE (M00093)
